Pathway: RNA polymerase - Mariprofundus ferrinatatus
KEGG pathway mfn03020
Organism: Mariprofundus ferrinatatus (Prokaryotes > Bacteria > other Pseudomonadota > Mariprofundus)
Genes are placed on KEGG's reference pathway by orthology. The organism may not use every step.
Class: Genetic Information Processing > Transcription

Genes:
  Ga0123462_2261: DNA-directed RNA polymerase subunit beta [K03043; EC 2.7.7.6]
  Ga0123462_2260: DNA-directed RNA polymerase subunit beta' [K03046; EC 2.7.7.6]
  Ga0123462_1911: DNA-directed RNA polymerase subunit alpha [K03040; EC 2.7.7.6]
  Ga0123462_1211: DNA-directed RNA polymerase subunit omega [K03060; EC 2.7.7.6]
